Organism: Orycteropus afer afer. Proteins placed by automatic annotation (unreviewed entries).

Member: dihydropyrimidine dehydrogenase (NADP(+)) (EC 1.3.1.2). Genes: DPYD (A0A8B6ZF69)
  5,6-dihydrouracil + NADP(+) = uracil + NADPH + H(+) [RHEA:18093]
  5,6-dihydrothymine + NADP(+) = thymine + NADPH + H(+) [RHEA:58284]

Pathway: beta-alanine biosynthesis (amino-acid biosynthesis) in Orycteropus afer afer.
